FoF1-type ATP synthase in Methylococcus capsulatus Bath

Genome GCF_000008325.1 (Gammaproteobacteria); 9 of 12 orthologous groups present.

- AtpA, FoF1-type ATP synthase, alpha subunit (COG0056; EC 7.1.2.2): MCA_RS00050 (WP_266335497.1, 514 aa), MCA_RS13245 (WP_010961916.1, 503 aa)
- AtpD, FoF1-type ATP synthase, beta subunit (COG0055; EC 7.1.2.2): MCA_RS00060 (WP_010959385.1, 460 aa), MCA_RS07670 (WP_010960828.1, 458 aa)
- AtpG, FoF1-type ATP synthase, gamma subunit (COG0224; EC 7.1.2.2): MCA_RS00055 (WP_010959384.1, 287 aa), MCA_RS13250 (WP_010961917.1, 275 aa)
- AtpH, FoF1-type ATP synthase, delta subunit (COG0712; EC 7.1.2.2): MCA_RS00045 (WP_010959382.1, 178 aa)
- AtpC, FoF1-type ATP synthase, epsilon subunit (COG0355; EC 7.1.2.2): MCA_RS00065 (WP_010959386.1, 140 aa), MCA_RS07675 (WP_010960829.1, 135 aa), MCA_RS14820 (WP_228370232.1, 153 aa)
- AtpB, FoF1-type ATP synthase, membrane subunit a (COG0356; EC 7.1.2.2): MCA_RS00030 (WP_010959379.1, 259 aa), MCA_RS13210 (WP_010961910.1, 228 aa)
- AtpF, FoF1-type ATP synthase, membrane subunit b or b' (COG0711; EC 7.1.2.2): MCA_RS00040 (WP_010959381.1, 157 aa), MCA_RS13220 (WP_010961912.1, 253 aa)
- AtpE, FoF1-type ATP synthase, membrane subunit c/Archaeal/vacuolar-type H+-ATPase, subunit K (COG0636; EC 7.1.2.2): MCA_RS00035 (WP_010959380.1, 81 aa), MCA_RS13215 (WP_010961911.1, 88 aa)
- AtpI, FoF1-type ATP synthase accessory protein AtpI (COG3312; EC 7.1.2.2): MCA_RS00025 (WP_010959378.1, 123 aa)
Not found in this genome: AtpZ (COG5336), Atp1 (COG5756), AtpR (COG5757)
